Protein homeostasis > ubiquitin-proteasome system > ubiquitin-fold protein conjugation > URM conjugation
Avicennia marina, MapMan bin assignment (PLAZA 5.0)

Identifier: 19.2.2.7
Parent bin: Protein homeostasis > ubiquitin-proteasome system > ubiquitin-fold protein conjugation
Child terms with annotated genes: Protein homeostasis > ubiquitin-proteasome system > ubiquitin-fold protein conjugation > URM conjugation > ubiquitin-fold protein (URM1) (2)

Protein homeostasis > ubiquitin-proteasome system > ubiquitin-fold protein conjugation > URM conjugation > ubiquitin-fold protein (URM1) (2):
MSTRG.1480, MSTRG.25406
